EMBL GEMs Catenulispora acidiphila DSM 44928: Sulfur metabolism
Organism: Catenulispora acidiphila DSM 44928
6 reactions and 4 genes.
The model file names no subsystems; reactions are grouped by the subsystem or pathway that their identifiers have in BiGG, VMH, KEGG or MetaCyc, so a group may be only a fragment of its pathway.

reaction | equation | compartment | EC | gene rule | PMID
FMNH2 dependent monooxygenase | Reduced FMN + O2 + Taurine → Aminoacetaldehyde + FMN + H+ + H2O + Sulfite | cytosol | - | WP_012786979.1 | -
Aminoacetaldehyde oxidation | Aminoacetaldehyde + H2O + Nicotinamide adenine dinucleotide → Glycine + 2 H+ + Nicotinamide adenine dinucleotide - reduced | cytosol | - | WP_015793119.1 | -
Thiosulfate Reductase | 2 Reduced glutathione + Thiosulfate ⇌ Oxidized glutathione + Hydrogen sulfide + Sulfite | cytosol | 2.8.1.3 | - | -
MSHAMID | H2O + Bimane conjugated mycothiol (mtb) → 1D-myo-inositol 2-deoxy-D-glucopyranoside + Acetyl-cystine-bimane | cytosol | - | WP_012784901.1 | -
Mycothiol synthase | Acetyl-CoA + Cys-1D-myo-inositol 2-deoxy-D-glucopyranoside → Coenzyme A + Mycothiol (reduced) | cytosol | - | WP_015796802.1 | -
Metanesulfonate reductase  NADPH2 | 3 H2O + 3 Nicotinamide adenine dinucleotide phosphate + Methanethiol ⇌ 4 H+ + Methanesulfonate + 3 Nicotinamide adenine dinucleotide phosphate - reduced | cytosol | 1.8.2.2 | - | -